Organism: Halalkalibacter okhensis. Proteins placed by automatic annotation (unreviewed entries).

Other members. Genes: LQ50_13550 (A0A0B0IJ03)

Pathway: acetoin degradation (ketone degradation) in Halalkalibacter okhensis.
